Pathway: SNARE interactions in vesicular transport - Astyanax mexicanus (Mexican tetra)
KEGG pathway amex04130
Organism: Astyanax mexicanus (Mexican tetra) (Eukaryotes > Animals > Fishes > Characiformes)
Derived from the reference map by orthology, which does not show that the pathway is active here.
Class: Genetic Information Processing > Folding, sorting and degradation

Interactions and regulation (reference wiring, genes placed by orthology):
* vamp1b group (vamp1b, vamp2, vamp1a, vamp3) activates the complex of 103046345 [SNAP23] + stx1a group (stx1a, stx2b, stx3a, stx3b, stx1b, stx4).
* vamp4 activates the complex of 103046345 [SNAP23] + stx1a group.
* vamp4 activates the complex of stx16 + stx6 + vti1a/vti1b.
* ykt6/103039216 [YKT6] activates the complex of vti1a/vti1b + stx8 + stx7l.
* bet1/bet1l activates the complex of sec22bb + gosr2 + stx5al/stx5a.
* sec22bb activates the complex of bnip1a/bnip1b + use1 + stx18.

Genes:
* stx1a (103022407): syntaxin-1A isoform X3 [K04560]
* stx2b (103023237): syntaxin-2 isoform X1 [K08486]
* stx3a (103025831): syntaxin-3 isoform X1 [K08486]
* stx3b (103039024): syntaxin 3b isoform X2 [K08486]
* stx1b (103042529): syntaxin-1B [K08486]
* 103031977: syntaxin-11 [K08487]
* stx11b.1 (103032305): syntaxin-11b.1 [K08487]
* stx19 (103044948): syntaxin-19 [K08487]
* stx11a (103046584): syntaxin-11a [K08487]
* stx7l (103037888): syntaxin-7 [K08488]
* stx16 (103036436): syntaxin-16 isoform X1 [K08489]
* stx5al (103027691): syntaxin 5A, like [K08490]
* stx5a (103041138): syntaxin-5a [K08490]
* stx17 (103027208): syntaxin-17 [K08491]
* stx18 (103031167): syntaxin-18 [K08492]
* vti1a (103037023): vesicle transport through interaction with t-SNAREs homolog 1A isoform X1 [K08493]
* vti1b (103041852): vesicle transport through interaction with t-SNAREs homolog 1B [K08493]
* gosr1 (103034669): Golgi SNAP receptor complex member 1 [K08495]
* gosr2 (103045359): Golgi SNAP receptor complex member 2 [K08496]
* bnip1a (103025623): vesicle transport protein SEC20 [K08497]
* bnip1b (111191858): protein transport protein SEC20 [K08497]
* stx6 (103031370): syntaxin-6 [K08498]
* stx8 (103022093): syntaxin-8 isoform X2 [K08501]
* bet1 (103024289): BET1 homolog [K08504]
* bet1l (103035783): BET1-like protein [K08504]
* use1 (103035486): vesicle transport protein USE1 [K08507]
* 103046345: synaptosomal-associated protein 23 isoform X49 [K08508]
* snap29 (103037801): synaptosomal-associated protein 29 [K08509]
* vamp1b (103044039): vesicle-associated membrane protein 1 [K08510]
* si:ch73-234b20.5 (103023660): vesicle-associated membrane protein 8 [K08512]
* vamp8 (103036711): vesicle-associated membrane protein 8 isoform X1 [K08512]
* vamp4 (103022620): vesicle-associated membrane protein 4 isoform X1 [K08513]
* 111191806: vesicle-associated membrane protein 4 [K08514]
* vamp7 (103044617): vesicle-associated membrane protein 7 [K08515]
* ykt6 (103038363): synaptobrevin homolog YKT6 [K08516]
* 103039216: synaptobrevin homolog YKT6 [K08516]
* sec22bb (103023153): vesicle-trafficking protein SEC22b-B [K08517]
* stx4 (103026481): syntaxin-4 isoform X1 [K13502]
* vamp2 (103027046): vesicle-associated membrane protein 2 isoform X2 [K13504]
* vamp1a (103030083): vesicle associated membrane protein 1a [K13504]
* vamp3 (103022570): vesicle-associated membrane protein 3 [K13505]
